1841863.17 (emmamglass/ProbioticsAndWomensHealth): Sulfur metabolism
Organism: Gordonibacter massiliensis (ex Traore et al. 2017)
6 reactions and 65 genes.
The model file names no subsystems; reactions are grouped by the subsystem or pathway that their identifiers have in BiGG, VMH, KEGG or MetaCyc, so a group may be only a fragment of its pathway.
The model names genes by KEGG entries, such as pam:PANA_1376. These are probably homologs, not this organism's own genes.

- Alkanesulfonate + O2 + FMNH2 <=> FMN + Sulfite + RCHO + H2O in the cytosol. alkanesulfonate, reduced-FMN:oxygen oxidoreductase (EC 1.14.14.5), encoded by pam:PANA_1376 or por:APT59_16855.
- trdrd + 3-phosphoadenylylsulfate <=> trdox + Adenosine 3-5-bisphosphate + H+ + Sulfite in the cytosol. Phosphoadenylyl-Sulfate Reductase (Thioredoxin) (EC 1.8.4.8), encoded by tuz:TUZN_0661.
- HCN + H2S2O3 <=> Thiocyanate + H+ + Sulfite in the cytosol. thiosulfate:cyanide sulfurtranserase (EC 2.8.1.1), encoded by cui:AFK65_18415.
- 3-phosphoadenylylsulfate + H2O => APS + Phosphate in the cytosol. 3'-Phospho-5'-Adenylyl Sulfate 3'-Phosphohydrolase (EC 3.1.3.7), encoded by ele:Elen_1808.
- Methyl sulfide + H2O + mql7 <=> DMSO + Menaquinol in the cytosol. dimethyl sulfide:menaquinone oxidoreductase (EC 1.8.5.3), encoded by dmi:Desmer_4098 or sth:STH2331 or ddl:Desdi_3309 or gtl:EP073_10385 or hab:SG26_16945 or aio:EXH44_05585 or eyy:EGYY_26100 or cem:LH23_12720 or hlc:CHINAEXTREME00285 or hvo:HVO_B0363 or pgb:H744_1c1117 or hsn:DV733_15210 or gpa:GPA_16300 or dor:Desor_3138 or kqu:AVR78_17010 or mann:GM695_10070 or gpa:GPA_03870 or gpa:GPA_07500 or psi:S70_01965 or eyy:EGYY_10100 or tpyo:X956_09575 or dal:Dalk_4207 or ele:Elen_0466 or pul:NT08PM_1635 or nan:AArc1_1455 or baci:B1NLA3E_21550 or fes:HER31_14685 or shal:SHALO_2056 or swp:swp_0725 or vig:BKP57_14575 or hale:G3A49_07265 or dsy:DSY0357 or ele:Elen_0423 or ddh:Desde_1874 or sse:Ssed_0358 or gez:FE251_04310 or aeq:AEQU_0197 or vbr:A6E01_06885 or hta:BVU17_08740 or eyy:EGYY_10110 or hpit:NCTC13334_01818 or dvm:DvMF_1611 or dhd:Dhaf_0289 or klw:DA718_18660 or lpv:HYN51_07055 or hlc:CHINAEXTREME20680 or lri:NCTC12151_03709 or hsn:DV733_12500 or baci:B1NLA3E_19160 or sutt:SUTMEG_13960 or sev:STMMW_42581 or mta:Moth_1388 or gpa:GPA_10040 or ahe:Arch_1255 or gpa:GPA_02310 or aaz:ADJ80_02860 or hall:LC1Hm_4059 or loki:Lokiarch_16140 or mana:MAMMFC1_00218 or pft:JBW_00204.
- H2O + Homocysteine => NH3 + H+ + 2-Oxobutyrate + H2S in the cytosol. L-Homocysteine Hydrogen-Sulfide-Lyase (Deaminating; 2-Oxobutanoate-Forming) (EC 4.4.1.2), no gene assigned.